Organism: Amanita muscaria Koide BX008. Proteins placed by automatic annotation (unreviewed entries).

Sub-pathway: dimethylallyl diphosphate from isopentenyl diphosphate
Step 1 of 1: isopentenyl-diphosphate Delta-isomerase (EC 5.3.3.2). Genes: M378DRAFT_155779 (A0A0C2T4K8)
  isopentenyl diphosphate = dimethylallyl diphosphate [RHEA:23284]

Pathway: dimethylallyl diphosphate biosynthesis (isoprenoid biosynthesis) in Amanita muscaria Koide BX008.
